EMBL GEMs Corynebacterium phocae M408 89 1: Glyoxylate Metabolism
Organism: Corynebacterium phocae M408 89 1
3 reactions and 3 genes.
The model file names no subsystems; reactions are grouped by the subsystem or pathway that their identifiers have in BiGG, VMH, KEGG or MetaCyc, so a group may be only a fragment of its pathway.

- ATP + (R)-Glycerate -> 3-Phospho-D-glycerate + ADP + H+ in the cytosol. Glycerate kinase (EC 2.7.1.31), encoded by WP_075733584.1.
- Glyoxylate + H+ + NADH -> Glycolate + NAD+ in the cytosol. Glycolate dehydrogenase (NAD) (EC 1.1.1.79), encoded by WP_075732665.1 or WP_075733186.1.
- Glyoxylate + H+ + NADPH -> Glycolate + NADP+ in the cytosol. Glycolate dehydrogenase (NADP) (EC 1.1.1.79), encoded by WP_075733186.1.